L-lysine biosynthesis via DAP pathway in Galliscardovia ingluviei

Class: Amino-acid biosynthesis. Proteins placed by automatic annotation (unreviewed entries).

Sub-pathway: (S)-tetrahydrodipicolinate from L-aspartate
Step 1 of 4: aspartate kinase (EC 2.7.2.4). Genes: askA (GCM10007377_13030, A0A8J3AJA4)
  L-aspartate + ATP = 4-phospho-L-aspartate + ADP [RHEA:23776]
Step 2 of 4: aspartate-semialdehyde dehydrogenase (EC 1.2.1.11). Genes: asd (GCM10007377_13010, A0A8J3F2T8)
  L-aspartate 4-semialdehyde + phosphate + NADP(+) = 4-phospho-L-aspartate + NADPH + H(+) [RHEA:24284]
Step 3 of 4: 4-hydroxy-tetrahydrodipicolinate synthase (EC 4.3.3.7). Genes: dapA (GCM10007377_08000, A0A8J3EYY7)
  L-aspartate 4-semialdehyde + pyruvate = (2S,4S)-4-hydroxy-2,3,4,5-tetrahydrodipicolinate + H2O + H(+) [RHEA:34171]
Step 4 of 4: 4-hydroxy-tetrahydrodipicolinate reductase (EC 1.17.1.8). Genes: dapB (GCM10007377_08010, A0A8J3AP31)
  (S)-2,3,4,5-tetrahydrodipicolinate + NADP(+) + H2O = (2S,4S)-4-hydroxy-2,3,4,5-tetrahydrodipicolinate + NADPH + H(+) [RHEA:35331]
  (S)-2,3,4,5-tetrahydrodipicolinate + NAD(+) + H2O = (2S,4S)-4-hydroxy-2,3,4,5-tetrahydrodipicolinate + NADH + H(+) [RHEA:35323]

Sub-pathway: LL-2,6-diaminopimelate from (S)-tetrahydrodipicolinate (succinylase route)
Step 1 of 3: 2,3,4,5-tetrahydropyridine-2,6-dicarboxylate N-succinyltransferase (EC 2.3.1.117). Genes: dapD (GCM10007377_00690, A0A8J3AGE9)
  (S)-2,3,4,5-tetrahydrodipicolinate + succinyl-CoA + H2O = (S)-2-succinylamino-6-oxoheptanedioate + CoA [RHEA:17325]

Sub-pathway: DL-2,6-diaminopimelate from LL-2,6-diaminopimelate
Step 1 of 1: diaminopimelate epimerase (EC 5.1.1.7). Genes: dapF (GCM10007377_07270, A0A8J3EW49)
  (2S,6S)-2,6-diaminopimelate = meso-2,6-diaminopimelate [RHEA:15393]

Sub-pathway: L-lysine from DL-2,6-diaminopimelate
Step 1 of 1: diaminopimelate decarboxylase (EC 4.1.1.20). Genes: lysA (GCM10007377_10970, A0A8J3AKG1)
  meso-2,6-diaminopimelate + H(+) = L-lysine + CO2 [RHEA:15101]
